Organism: Caenorhabditis elegans

Inferred computationally, by protein orthology, from the curated human pathway; names of forms and residue numbers follow that pathway's proteins.

Steps (the source gives no order):

Step 1: PLK1 phosphorylates GORASP1
Inputs: ATP [cytosol] + p-T216,S274,S373-GORASP1:p-S37-GOLGA2:p-RAB1:GTP:p-T210-PLK1 [Golgi membrane]
Outputs: p-T216,S189,S274,S373-GORASP1:p-S37-GOLGA2:p-RAB1:GTP:p-T210-PLK1 [Golgi membrane] + ADP [cytosol]
Catalyst: p-T216,S274,S373-GORASP1:p-S37-GOLGA2:p-RAB1:GTP:p-T210-PLK1 [Golgi membrane], protein serine/threonine kinase activity (active unit: p-T210-PLK1 (plk-2)) (EC 2.7.11.-)
Where:
  p-T216,S274,S373-GORASP1:p-S37-GOLGA2:p-RAB1:GTP:p-T210-PLK1 = complex of p-T216,S274,S373-GORASP1:p-S37-GOLGA2:p-RAB1:GTP, p-T210-PLK1 (plk-2)
  p-T216,S274,S373-GORASP1:p-S37-GOLGA2:p-RAB1:GTP = complex of p-T216,S274,S373-GORASP1 (Y42H9AR.1), p-RAB1:GTP, phospho-golg-2
  p-T216,S274,S373-GORASP1 (Y42H9AR.1): with O-phospho-L-threonine at 216, O-phospho-L-serine at 274, O-phospho-L-serine at 373
  p-RAB1:GTP = complex of GTP, phospho-rab-1
  phospho-rab-1: with O-phospho-L-threonine at 195
  phospho-golg-2: with O-phospho-L-serine at 37
  p-T210-PLK1 (plk-2): with O-phospho-L-threonine at 210
  p-T216,S189,S274,S373-GORASP1:p-S37-GOLGA2:p-RAB1:GTP:p-T210-PLK1 = complex of p-S189,T216,S274,S373-GORASP1 (Y42H9AR.1), p-RAB1:GTP, p-T210-PLK1 (plk-2), phospho-golg-2
  p-S189,T216,S274,S373-GORASP1 (Y42H9AR.1): with O-phospho-L-serine at 189, O-phospho-L-threonine at 216, O-phospho-L-serine at 274, O-phospho-L-serine at 373
Evidence (PubMed): 20937827, 12839990, 11447294, 15678101

Step 2: MAPK3-3 or MAPK1 phosphorylate GORASP2
Inputs: 2 ATP [cytosol] + GORASP2:BLZF1:RAB2A:GTP [Golgi membrane]
Outputs: 2 ADP [cytosol] + p-T222,225-GORASP2:BLZF1:RAB2A:GTP [Golgi membrane]
Catalyst: p-ERK1b/p-ERK2 homodimer [cytosol], protein serine/threonine kinase activity (EC 2.7.11.-)
Where:
  GORASP2:BLZF1:RAB2A:GTP = complex of BLZF1 (R12B2.2), GORASP2 (Y42H9AR.1), RAB2A:GTP
  RAB2A:GTP = complex of unc-108(2-212), GTP
  p-T222,225-GORASP2:BLZF1:RAB2A:GTP = complex of BLZF1 (R12B2.2), p-T222,T225-GORASP2 (Y42H9AR.1), RAB2A:GTP
  p-T222,T225-GORASP2 (Y42H9AR.1): with O-phospho-L-threonine at 225, O-phospho-L-threonine at 222
  p-ERK1b/p-ERK2 homodimer = any of p-Y204-MAPK3-3 homodimer, p-T185,Y187 MAPK1 dimer
  p-Y204-MAPK3-3 homodimer = complex of 2 p-Y204-MAPK3-3 (mpk-1)
  p-Y204-MAPK3-3 (mpk-1): with O4'-phospho-L-tyrosine at 204
  p-T185,Y187 MAPK1 dimer = complex of 2 p-T185,Y187-MAPK1 (mpk-1)
  p-T185,Y187-MAPK1 (mpk-1): with O-phospho-L-threonine at 185, O4'-phospho-L-tyrosine at 187
Evidence (PubMed): 16533948, 18434598, 20083603, 18385516, 19651986, 12695496, 11739401, 17182854, 11408587

Members (7): R12B2.2, Y42H9AR.1, golg-2, mpk-1, plk-2, rab-1, unc-108

Pathway: Golgi Cisternae Pericentriolar Stack Reorganization
Reactome R-CEL-162658; GO: Golgi inheritance (GO:0048313)

Part of: Mitotic Prophase

Evidence (PubMed): 15576368, 20937827, 18434598, 12015985, 12839990, 10679020, 15678101, 17182854, 15232108, 16533948, 17431394, 20083603, 18385516, 11447294, 12695496, 9458043, 11285137, 11739401, 9753325, 11408587